Organism: Bos taurus

Ligands in cell-cell communication lists:
ADAM9: listed by ConnectomeDB2025; inferred from the human pair; PMID 11162558
ANGPTL4 (Angiopoietin-related protein 4): listed by ConnectomeDB2025; inferred from the human pair; PMID 20952587
CCN1: listed by ConnectomeDB2025; inferred from the human pair; PMID 11287419
COL4A3 (Collagen alpha-3(IV) chain (Fragment)): listed by ConnectomeDB2025; inferred from the human pair; PMID 14610079
FCER2: listed by ConnectomeDB2025; inferred from the human pair; PMID 22560905
FNDC5: listed by ConnectomeDB2025; inferred from the human pair; PMID 30550785
IBSP (Integrin-binding sialoprotein): listed by ConnectomeDB2025; inferred from the human pair; PMID 9699501
ICAM4: listed by ConnectomeDB2025; inferred from the human pair; PMID 11435317
LTBP1: listed by ConnectomeDB2025; inferred from the human pair; PMID 12358597
LTBP3: listed by ConnectomeDB2025; inferred from the human pair; PMID 12358597
MFGE8 (Lactadherin): listed by ConnectomeDB2025; inferred from the human pair; PMID 17620600
POSTN: listed by ConnectomeDB2025; inferred from the human pair; PMID 12235007
SPP1 (Osteopontin): listed by ConnectomeDB2025; inferred from the human pair; PMID 16005200, 7592829
THBS4 (Thrombospondin-4): listed by ConnectomeDB2025; inferred from the human pair; PMID 32567740
VTN: listed by ConnectomeDB2025; inferred from the human pair; PMID 1532572, 1694173, 18599809

Receptor: ITGB5
Protein name: Integrin beta-5